Glycogen biosynthesis in Klebsiella pneumoniae subsp. ozaenae

Class: Glycan biosynthesis. Proteins placed by automatic annotation (unreviewed entries).

Member: glucose-1-phosphate adenylyltransferase (EC 2.7.7.27). Genes: glgC (NCTC5050_02684, A0A378ALQ3)
  alpha-D-glucose 1-phosphate + ATP + H(+) = ADP-alpha-D-glucose + diphosphate [RHEA:12120]
Member: starch synthase (EC 2.4.1.21). Genes: glgA_2 (NCTC5050_02683, A0A377YVQ8)
  [(1->4)-alpha-D-glucosyl](n) + ADP-alpha-D-glucose = [(1->4)-alpha-D-glucosyl](n+1) + ADP + H(+) [RHEA:18189]
